1,4-dihydroxy-2-naphthoate biosynthesis in Nonomuraea polychroma

Class: Quinol/quinone metabolism. Proteins placed by automatic annotation (unreviewed entries).

Sub-pathway: 1,4-dihydroxy-2-naphthoate from chorismate
Step 2 of 7: 2-succinyl-5-enolpyruvyl-6-hydroxy-3-cyclohexene-1-carboxylic-acid synthase (EC 2.2.1.9). Genes: menD (EDD27_3070, A0A438M493)
  isochorismate + 2-oxoglutarate + H(+) = 5-enolpyruvoyl-6-hydroxy-2-succinyl-cyclohex-3-ene-1-carboxylate + CO2 [RHEA:25593]
Step 6 of 7: 1,4-dihydroxy-2-naphthoyl-CoA synthase (EC 4.1.3.36). Genes: menB (EDD27_8714, A0A438MK47)
  2-succinylbenzoyl-CoA + H(+) = 1,4-dihydroxy-2-naphthoyl-CoA + H2O [RHEA:26562]

Not placed at a step:
Other members. Genes: EDD27_2907 (A0A438M3Q8)
